Biotin biosynthesis in Brettanomyces bruxellensis

Class: Cofactor biosynthesis. Proteins placed by automatic annotation (unreviewed entries).

Other members. Genes: BIO2 (DEBR0S6_01464G, A0A7D9CZY9)
